Pathway: Axon guidance - Ursus arctos (brown bear)
KEGG pathway uah04360
Organism: Ursus arctos (brown bear) (Eukaryotes > Animals > Mammals > Carnivora)
Projected from a reference pathway through KEGG orthologs, so not all of it need apply to this organism.
Class: Organismal Systems > Development and regeneration

Interactions and regulation (reference wiring, genes placed by orthology):
* Key: -> activation, -| inhibition, => induced expression, =| repressed expression, --- binding, -+- dissociation, ..> indirect effect, -/- lost interaction, ... state change.
* NTNG1 --- LRRC4C
* NTN1 -> DCC; the complex of DCC + UNC5B group (UNC5B, UNC5D, UNC5C, UNC5A)
* DCC -> PLCG1/PLCG2
* DCC -> PTK2 (phosphorylation)
* DCC --- NCK1
* NCK1 --- PAK1 group (PAK1, PAK2, PAK3, PAK4, PAK5, PAK6)
* PTK2 -> FYN; SRC
* SRC -> RAC1/RAC2/RAC3; CDC42/113265668 [CDC42]
* CDC42/113265668 [CDC42] -> PAK1 group; ABLIM2/ABLIM1/ABLIM3
* RAC1/RAC2/RAC3 -> PAK1 group; ABLIM2/ABLIM1/ABLIM3
* FYN -> RAC1/RAC2/RAC3; CDC42/113265668 [CDC42]
* FYN -| RHOA
* RHOA -> ROCK1/ROCK2
* PLCG1/PLCG2 -> Calcium cation (indirect effect)
* Calcium cation -> PPP3CB group (PPP3CB, PPP3CA, PPP3CC, PPP3R1, PPP3R2)
* PPP3CB group -> NFATC2/NFATC3/NFATC4 (dephosphorylation)
* NTNG2 --- LRRC4
* RGMA -> NEO1
* NEO1 -> PTK2
* NEO1 --- ARHGEF12
* PTK2 -> RHOA (indirect effect)
* ROCK1/ROCK2 -> MYL5 group (MYL5, MYL9, 113253249 [MYL12], 123000109 [MYL12]) (phosphorylation)
* PTK2 -> DCC; UNC5B group (phosphorylation)
* UNC5B group --- PTPN11/113270688 [PTPN11]
* SRC -> DCC; UNC5B group (phosphorylation)
* EFNA2 group (EFNA2, EFNA3, EFNA1, EFNA4, EFNA5) -> RASA1; FYN; EPHA1 group (EPHA1, EPHA2, EPHA3, EPHA4, EPHA5, EPHA6, EPHA7, EPHA8)
* EPHA1 group -> ABL1; RASA1; NGEF
* NGEF -> RHOA
* NGEF -| RAC1/RAC2/RAC3; CDC42/113265668 [CDC42]
* RASA1 -| HRAS group (HRAS, KRAS, NRAS, 113257418 [HRAS])
* HRAS group -> MAPK1/MAPK3 (indirect effect)
* ABL1 -> ENAH
* EFNB1/EFNB2/EFNB3 -> NCK2; EPHB1 group (EPHB1, EPHB2, EPHB3, EPHB4, EPHB6)
* EFNB1/EFNB2/EFNB3 --- RGS3
* RGS3 -| GNAI3/GNAI2/GNAI1
* NCK2 -> PTK2
* EPHB1 group -> ABL1; RASA1; NGEF
* CXCL12 -> CXCR4
* CXCR4 -> GNAI3/GNAI2/GNAI1
* SLIT1 -> ROBO2; ROBO1
* ROBO1 -> SRGAP2/SRGAP1/SRGAP3; the complex of NCK2 + PAK1 group
* the complex of NCK2 + PAK1 group -> RAC1/RAC2/RAC3
* SRGAP2/SRGAP1/SRGAP3 -| CDC42/113265668 [CDC42]
* ROBO2 -> SRGAP2/SRGAP1/SRGAP3; the complex of NCK2 + PAK1 group
* SLIT2 -> ROBO2; ROBO1
* ROBO3 -| ROBO1
* ABL1 -> ENAH; ROBO2; ROBO1 (phosphorylation)
* PAK1 group --- NCK2
* SEMA3F group (SEMA3F, SEMA3B, SEMA3G, SEMA3C, SEMA3E, SEMA3A, SEMA3D) -> NRP1
* L1CAM -> NRP1
* FES -> PLXNA1/PLXNA2/PLXNA4; DPYSL2 (phosphorylation)
* PLXNA1/PLXNA2/PLXNA4 -> RAC1/RAC2/RAC3
* PLXNA1/PLXNA2/PLXNA4 --- RND1; NRP1
* PAK1 group -> LIMK1/LIMK2 (phosphorylation)
* LIMK1/LIMK2 -| CFL1/CFL2 (phosphorylation)
* RND1 -| RHOA
* FYN -> PLXNA1/PLXNA2/PLXNA4; CDK5 (phosphorylation)
* CDK5 -> DPYSL2 (phosphorylation)
* RHOD -| RND1
* RHOD --- PLXNA1/PLXNA2/PLXNA4
* GSK3B -> DPYSL2 (phosphorylation)
* SEMA4F group (SEMA4F, SEMA4A, SEMA4C, SEMA4G, SEMA4B, SEMA4D) -> PLXNB1
* PLXNB1 -| RAC1/RAC2/RAC3; RRAS
* PLXNB1 --- MET; RND1; ARHGEF12
* RRAS -> RHOA
* RHOA -> RAF1 (indirect effect)
* ARHGEF12 -> RHOA
* RND1 -> RHOA
* SEMA7A -> PLXNC1; ITGB1
* ITGB1 -> PTK2 (indirect effect)
* PTK2 -> MAPK1/MAPK3 (indirect effect)
* SHH -> PTCH1; BOC
* PTCH1 -> SMO
* SMO -> PRKCA
* SMO -> Calcium cation (indirect effect)
* Calcium cation -> PRKCA
* PRKCA -> ILK (phosphorylation)
* BOC -> SMO
* SMO -> FYN/SRC (phosphorylation, indirect effect)
* WNT5A/WNT5B -> FZD3; RYK
* RYK -> Calcium cation (indirect effect)
* Calcium cation -> CAMK2D group (CAMK2D, CAMK2B, CAMK2G, CAMK2A)
* FZD3 -> Calcium cation (indirect effect)
* WNT4 -> FZD3
* FZD3 -> PIK3CB group (PIK3CB, PIK3CA, PIK3CD, PIK3R3, PIK3R1, PIK3R2) (indirect effect)
* PIK3CB group -> PDPK1 (indirect effect)
* PDPK1 -> the complex of PRKCZ + PARD6A/PARD6G/PARD6B + PARD3 (indirect effect)
* the complex of PRKCZ + PARD6A/PARD6G/PARD6B + PARD3 -| GSK3B (phosphorylation)
* the complex of BMP7 + GDF7 -> the complex of BMPR1B + BMPR2
* the complex of BMPR1B + BMPR2 -> LIMK1
* LIMK1 -| CFL1/CFL2 (phosphorylation)
* TRPC1 group (TRPC1, TRPC3, TRPC4, TRPC5, TRPC6) -> BMPR2
* PPP3CB group -> SSH3/SSH1/SSH2
* SSH3/SSH1/SSH2 -> CFL1/CFL2 (dephosphorylation)
* PARD3 --- the complex of PRKCZ + PARD6A/PARD6G/PARD6B

Genes:
* WNT4 (113268542): protein Wnt-4 isoform X1 [K00408]
* WNT5A (113256990): protein Wnt-5a [K00444]
* WNT5B (113258043): protein Wnt-5b isoform X1 [K00444]
* PIK3CB (113253989): phosphatidylinositol 4,5-bisphosphate 3-kinase catalytic subunit beta isoform isoform X1 [K00922; EC 2.7.1.153]
* PIK3CA (113254799): phosphatidylinositol 4,5-bisphosphate 3-kinase catalytic subunit alpha isoform [K00922; EC 2.7.1.153]
* PIK3CD (113270537): phosphatidylinositol 4,5-bisphosphate 3-kinase catalytic subunit delta isoform isoform X1 [K00922; EC 2.7.1.153]
* PLCG1 (113258609): 1-phosphatidylinositol 4,5-bisphosphate phosphodiesterase gamma-1 isoform X1 [K01116; EC 3.1.4.11]
* CDK5 (113241477): cyclin-dependent kinase 5 [K02090; EC 2.7.11.22]
* FZD3 (113269945): frizzled-3 isoform X1 [K02329]
* PIK3R3 (113254730): phosphatidylinositol 3-kinase regulatory subunit gamma isoform X2 [K02649]
* PIK3R1 (113255266): phosphatidylinositol 3-kinase regulatory subunit alpha isoform X1 [K02649]
* PIK3R2 (113256705): phosphatidylinositol 3-kinase regulatory subunit beta [K02649]
* PRKCA (113265250): protein kinase C alpha type isoform X2 [K02677; EC 2.7.11.13]
* 113257418: GTPase HRas-like [K02833]
* HRAS (125282300): GTPase HRas isoform X1 [K02833]
* GSK3B (113251972): glycogen synthase kinase-3 beta isoform X1 [K03083; EC 2.7.11.26]
* CXCR4 (113263416): C-X-C chemokine receptor type 4 [K04189]
* PARD3 (113244227): partitioning defective 3 homolog isoform X1 [K04237]
* PPP3CB (113259177): serine/threonine-protein phosphatase 2B catalytic subunit beta isoform isoform X3 [K04348; EC 3.1.3.16]
* PPP3CA (113263105): protein phosphatase 3 catalytic subunit alpha isoform X1 [K04348; EC 3.1.3.16]
* PPP3CC (113270001): serine/threonine-protein phosphatase 2B catalytic subunit gamma isoform isoform X2 [K04348; EC 3.1.3.16]
* RASA1 (113255128): Ras GTPase-activating protein 1 [K04352]
* RAF1 (113257190): RAF proto-oncogene serine/threonine-protein kinase isoform X2 [K04366; EC 2.7.11.1]
* MAPK1 (113247020): mitogen-activated protein kinase 1 [K04371; EC 2.7.11.24]
* MAPK3 (113267646): LOW QUALITY PROTEIN: mitogen-activated protein kinase 3 [K04371; EC 2.7.11.24]
* RAC1 (113267943): ras-related C3 botulinum toxin substrate 1 isoform X2 [K04392]
* 113265668: cell division control protein 42 homolog [K04393]
* CDC42 (113268543): cell division control protein 42 homolog [K04393]
* PAK1 (113269353): serine/threonine-protein kinase PAK 1 [K04409; EC 2.7.11.1]
* PAK2 (113253054): serine/threonine-protein kinase PAK 2 [K04410; EC 2.7.11.1]
* RHOA (113256876): transforming protein RhoA [K04513]
* ROCK1 (113253267): rho-associated protein kinase 1 isoform X1 [K04514; EC 2.7.11.39]
* CAMK2D (113255589): calcium/calmodulin-dependent protein kinase type II subunit delta isoform X3 [K04515; EC 2.7.11.17]
* CAMK2B (113257849): LOW QUALITY PROTEIN: calcium/calmodulin-dependent protein kinase type II subunit beta [K04515; EC 2.7.11.17]
* CAMK2G (113259192): calcium/calmodulin-dependent protein kinase type II subunit gamma isoform X7 [K04515; EC 2.7.11.17]
* CAMK2A (113263946): calcium/calmodulin-dependent protein kinase type II subunit alpha isoform X3 [K04515; EC 2.7.11.17]
* GNAI3 (113244920): guanine nucleotide-binding protein G(i) subunit alpha-3 [K04630]
* GNAI2 (113256902): guanine nucleotide-binding protein G(i) subunit alpha-2 [K04630]
* GNAI1 (113259201): guanine nucleotide-binding protein G(i) subunit alpha-1 [K04630]
* BMPR2 (113250576): bone morphogenetic protein receptor type-2 [K04671; EC 2.7.11.30]
* TRPC1 (113254021): transient receptor potential cation channel subfamily C member 1 [K04964]
* TRPC3 (113255631): short transient receptor potential channel 3 isoform X3 [K04966]
* TRPC4 (113251267): transient receptor potential cation channel subfamily C member 4 [K04967]
* TRPC5 (113241245): transient receptor potential cation channel subfamily C member 5 [K04968]
* TRPC6 (113260153): transient receptor potential cation channel subfamily C member 6 [K04969]
* MET (113263211): hepatocyte growth factor receptor [K05099; EC 2.7.10.1]
* EPHA1 (113265535): ephrin type-A receptor 1 isoform X1 [K05102; EC 2.7.10.1]
* EPHA2 (113270459): ephrin type-A receptor 2 [K05103; EC 2.7.10.1]
* EPHA3 (113249298): ephrin type-A receptor 3 isoform X1 [K05104; EC 2.7.10.1]
* EPHA4 (113250413): ephrin type-A receptor 4 isoform X2 [K05105; EC 2.7.10.1]
* EPHA5 (113262537): ephrin type-A receptor 5 isoform X1 [K05106; EC 2.7.10.1]
* EPHA6 (113250306): ephrin type-A receptor 6 [K05107; EC 2.7.10.1]
* EPHA7 (113264816): ephrin type-A receptor 7 isoform X1 [K05108; EC 2.7.10.1]
* EPHA8 (113268540): ephrin type-A receptor 8 [K05109; EC 2.7.10.1]
* EPHB1 (113253737): ephrin type-B receptor 1 [K05110; EC 2.7.10.1]
* EPHB2 (113268535): ephrin type-B receptor 2 isoform X3 [K05111; EC 2.7.10.1]
* EPHB3 (113254156): ephrin type-B receptor 3 [K05112; EC 2.7.10.1]
* EPHB4 (113267846): ephrin type-B receptor 4 [K05113; EC 2.7.10.1]
* EPHB6 (113265418): ephrin type-B receptor 6 isoform X1 [K05114; EC 2.7.10.1]
* RYK (113253955): tyrosine-protein kinase RYK isoform X1 [K05128; EC 2.7.10.1]
* EFNA2 (113242727): ephrin-A2 isoform X1 [K05462]
* EFNA3 (113245152): ephrin-A3 [K05462]
* EFNA1 (113245285): ephrin-A1 [K05462]
* EFNA4 (113245292): ephrin-A4 [K05462]
* EFNA5 (113255018): ephrin-A5 isoform X1 [K05462]
* EFNB1 (113245651): ephrin-B1 [K05463]
* EFNB2 (113251527): ephrin-B2 [K05463]
* EFNB3 (113271153): ephrin-B3 [K05463]
* FYN (113264721): tyrosine-protein kinase Fyn isoform X1 [K05703; EC 2.7.10.2]
* SRC (113258578): proto-oncogene tyrosine-protein kinase Src [K05704; EC 2.7.10.2]
* ITGB1 (113244232): integrin beta-1 isoform X2 [K05719]
* PTK2 (113248466): focal adhesion kinase 1 isoform X1 [K05725; EC 2.7.10.2]
* PAK3 (113241242): serine/threonine-protein kinase PAK 3 [K05733; EC 2.7.11.1]
* PAK4 (113243596): serine/threonine-protein kinase PAK 4 [K05734; EC 2.7.11.1]
* PAK6 (113242040): serine/threonine-protein kinase PAK 6 [K05735; EC 2.7.11.1]
* PAK5 (113258241): serine/threonine-protein kinase PAK 5 [K05736; EC 2.7.11.1]
* LIMK1 (113267782): LIM domain kinase 1 isoform X1 [K05743; EC 2.7.11.1]
* LIMK2 (113245055): LIM domain kinase 2 isoform X1 [K05744; EC 2.7.11.1]
* ENAH (113262910): enabled [K05746]
* CFL1 (113244093): cofilin-1 [K05765]
* CFL2 (113266119): cofilin-2 [K05765]
* SSH3 (113244038): protein phosphatase Slingshot homolog 3 isoform X1 [K05766; EC 3.1.3.16, 3.1.3.48]
* SSH1 (113267075): protein phosphatase Slingshot homolog 1 isoform X1 [K05766; EC 3.1.3.16, 3.1.3.48]
* SSH2 (113269077): protein phosphatase Slingshot homolog 2 isoform X1 [K05766; EC 3.1.3.16, 3.1.3.48]
* PLCG2 (113252535): 1-phosphatidylinositol 4,5-bisphosphate phosphodiesterase gamma-2 isoform X1 [K05859; EC 3.1.4.11]
* PARD6A (113252374): partitioning defective 6 homolog alpha isoform X1 [K06093]
* PARD6G (113253557): partitioning defective 6 homolog gamma [K06093]
* PARD6B (113258722): partitioning defective 6 homolog beta [K06093]
* PTCH1 (113269779): protein patched homolog 1 isoform X1 [K06225]
* SMO (113264033): protein smoothened [K06226]
* PPP3R1 (113244743): calcineurin subunit B type 1 isoform X2 [K06268]
* PPP3R2 (113260378): calcineurin subunit B type 2 [K06268]
* ILK (113245818): integrin-linked protein kinase [K06272; EC 2.7.11.1]
* PDPK1 (113245405): 3-phosphoinositide-dependent protein kinase 1 isoform X2 [K06276; EC 2.7.11.1]
* SEMA4F (113243445): semaphorin-4F isoform X1 [K06521]
* SEMA4A (113245245): semaphorin-4A [K06521]
* SEMA4C (113246652): semaphorin-4C [K06521]
* SEMA4G (113251841): semaphorin-4G isoform X1 [K06521]
* SEMA4B (113263706): semaphorin-4B [K06521]
* SEMA4D (113270125): semaphorin-4D isoform X1 [K06521]
* SEMA7A (113240964): semaphorin-7A [K06529]
* L1CAM (113247868): neural cell adhesion molecule L1 isoform X1 [K06550]
* PLXNC1 (113256150): plexin-C1 isoform X1 [K06572]
* ABL1 (113266525): tyrosine-protein kinase ABL1 isoform X1 [K06619; EC 2.7.10.2]
* NRP1 (113244231): neuropilin-1 isoform X1 [K06724]
* ROBO1 (113247396): roundabout, axon guidance receptor 1 [K06753]
* ROBO2 (113247323): roundabout homolog 2 isoform X1 [K06754]
* ROBO3 (113259747): roundabout, axon guidance receptor 3 [K06755]
* DCC (113253561): netrin receptor DCC [K06765]
* NEO1 (113240944): neogenin [K06766]
* PLXNA1 (113257275): plexin A [K06820]
* PLXNA2 (113262639): plexin A [K06820]
* PLXNA4 (113265989): plexin A [K06820]
* PLXNB1 (113256829): plexin B [K06821]
* SLIT1 (113251775): slit 1 [K06838]
* SLIT2 (113266740): slit 2 [K06839]
* SEMA3F (113256896): semaphorin 3 [K06840]
* SEMA3B (113256900): semaphorin 3 [K06840]
* SEMA3G (113256953): semaphorin 3 [K06840]
* SEMA3C (113259237): semaphorin 3 [K06840]
* SEMA3E (113259300): semaphorin 3 [K06840]
* SEMA3A (113259331): semaphorin 3 [K06840]
* SEMA3D (113259341): semaphorin 3 [K06840]
* SEMA5B (113252308): semaphorin 5 [K06841]
* SEMA5A (113260810): semaphorin 5 [K06841]
* SEMA6B (113242836): semaphorin 6 [K06842]
* SEMA6C (113246217): semaphorin 6 [K06842]
* SEMA6A (113261619): semaphorin 6 [K06842]
* SEMA6D (113269583): semaphorin 6 [K06842]
* NTN1 (113271197): netrin 1 [K06843]
* NTN3 (113245096): netrin 3 [K06844]
* NTN4 (113256136): netrin 4 [K06845]
* SLIT3 (113264069): slit homolog 3 protein [K06850]
* PTPN11 (113266983): tyrosine-protein phosphatase non-receptor type 11 [K07293; EC 3.1.3.48]
* 113270688: tyrosine-protein phosphatase non-receptor type 11-like [K07293; EC 3.1.3.48]
* NCK1 (130541801): NCK adaptor protein 1 [K07365]
* ABLIM2 (113245677): actin-binding LIM protein [K07520]
* ABLIM1 (113251961): actin-binding LIM protein [K07520]
* ABLIM3 (113263929): actin-binding LIM protein [K07520]
* UNC5B (113259149): netrin receptor unc-5 [K07521]
* UNC5D (113262112): netrin receptor unc-5 [K07521]
* UNC5C (113263129): netrin receptor unc-5 [K07521]
* UNC5A (113264134): netrin receptor unc-5 [K07521]
* NTNG1 (113244958): netrin-G1 [K07522]
* LRRC4C (113265023): netrin-G1 ligand [K07523]
* RGS3 (113266322): regulator of G-protein signalling 3 [K07524]
* NGEF (113250334): ephexin-1 isoform X1 [K07525]
* SRGAP2 (113242467): SLIT-ROBO Rho GTPase-activating protein 2 isoform X1 [K07526]
* SRGAP1 (113256335): SLIT-ROBO Rho GTPase-activating protein 1 isoform X1 [K07526]
* SRGAP3 (113257128): SLIT-ROBO Rho GTPase-activating protein 3 isoform X1 [K07526]
* FES (113263718): tyrosine-protein kinase Fes/Fps [K07527; EC 2.7.10.2]
* DPYSL2 (113269963): dihydropyrimidinase-related protein 2 [K07528]
* RHOD (113244042): Ras homolog gene family, member D [K07530]
* RND1 (113257667): Rho family GTPase 1 [K07531]
* ARHGEF12 (113259947): rho guanine nucleotide exchange factor 12 isoform X1 [K07532]
* KRAS (113257792): GTPase KRas isoform X1 [K07827]
* NRAS (113244394): GTPase NRas isoform X2 [K07828]
* RRAS (113243291): ras-related protein R-Ras isoform X1 [K07829]
* RAC2 (113241811): ras-related C3 botulinum toxin substrate 2 [K07860]
* RAC3 (113244670): ras-related C3 botulinum toxin substrate 3 isoform X1 [K07861]
* CXCL12 (113243131): stromal cell-derived factor 1 isoform X1 [K10031]
* SHH (113241522): sonic hedgehog protein [K11988]
* MYL5 (113245725): myosin regulatory light chain 5 [K12753]
* MYL9 (113258556): myosin regulatory light polypeptide 9 isoform X2 [K12755]
* 113253249: myosin regulatory light chain 12B [K12757]
* 123000109: myosin regulatory light polypeptide 9 isoform X2 [K12757]
* BMPR1B (113263130): bone morphogenetic protein receptor type-1B isoform X1 [K13578; EC 2.7.11.30]
* LRRC4 (113263735): netrin-G2 ligand [K16351]
* NTNG2 (113266540): netrin-G2 [K16359]
* BMP7 (113258755): bone morphogenetic protein 7 [K16621]
* NFATC2 (113258729): nuclear factor of activated T-cells, cytoplasmic 2 isoform X1 [K17332]
* NFATC3 (113252399): nuclear factor of activated T-cells, cytoplasmic 3 isoform X1 [K17333]
* NFATC4 (113246078): nuclear factor of activated T-cells, cytoplasmic 4 isoform X1 [K17334]
* ROCK2 (113269955): rho-associated protein kinase 2 [K17388; EC 2.7.11.39]
* PRKCZ (113270615): protein kinase C zeta type isoform X1 [K18952; EC 2.7.11.13]
* NCK2 (113267660): NCK adaptor protein 2 [K19862]
* GDF7 (113270344): growth differentiation factor 7 [K20013]
* BOC (113241792): brother of CDO isoform X2 [K20020]
* RGMA (113263660): repulsive guidance molecule A [K23096]
